CDP-diacylglycerol biosynthesis in Litoreibacter ponti

Class: Phospholipid metabolism. Proteins placed by automatic annotation (unreviewed entries).

Sub-pathway: CDP-diacylglycerol from sn-glycerol 3-phosphate
Step 1 of 3: glycerol-3-phosphate 1-O-acyltransferase (EC 2.3.1.15). Genes: C8N43_1811 (A0A2T6BM63)
  sn-glycerol 3-phosphate + an acyl-CoA = a 1-acyl-sn-glycero-3-phosphate + CoA [RHEA:15325]
Step 3 of 3: phosphatidate cytidylyltransferase (EC 2.7.7.41). Genes: C8N43_0532 (A0A2T6BIK3)
  a 1,2-diacyl-sn-glycero-3-phosphate + CTP + H(+) = a CDP-1,2-diacyl-sn-glycerol + diphosphate [RHEA:16229]
